# argininosuccinic aciduria pathway

Organism: Mus musculus
Source: Rat Genome Database Pathway Ontology annotations
Evidence codes: ISO sequence orthology

A rare autosomal recessive disorder resulting from alterations in the urea cycle pathway and due to defects in the argininosuccinate lyase enzyme.

Genes annotated directly: ISO from SMPDB (13):
Gls2, Asl, Glud1, Slc1a5, Ass1, Got2, Arg1, Slc1a4, Otc, Slc25a15, Gpt, Slc25a12, Cps1

Identifier: PW:0002145
Synonyms: argininosuccinic aciduria disease pathway
Parent terms: is a inborn error of urea cycle pathway
